Gut microbiome atlas model msp_0394: Drug metabolism - other enzymes
Organism: unclassified Parabacteroides (metagenomic species pangenome msp_0394)
7 reactions.
The model file names no subsystems; reactions are grouped by the subsystem or pathway that their identifiers have in BiGG, VMH, KEGG or MetaCyc, so a group may be only a fragment of its pathway.

1. 5'-deoxy-5-fluorocytidine aminohydrolase (rxn11749), EC 3.5.4.5
   NH3 + Doxifluridine -> H2O + H+ + 5'-Deoxy-5-fluorocytidine  (cytosol)

2. 5-fluorouridine:phosphate alpha-D-ribosyltransferase (rxn11757), EC 2.4.2.3
   Ribose 1-phosphate + 5-FU <-> Phosphate + H+ + 5-Fluorouridine  (cytosol)

3. ATP:5-fluorouridine 5'-phosphotransferase (rxn11760), EC 2.7.1.48
   ATP + 5-Fluorouridine <-> ADP + 5-Fluorouridine monophosphate  (cytosol)

4. 5-fluorouridine monophosphate:diphosphate (rxn11759), EC 2.4.2.10
   PRPP + 5-FU -> PPi + 5-Fluorouridine monophosphate  (cytosol)

5. 6-thioinosine 5'-monophosphate:NAD+ oxidoreductase (rxn11768), EC 1.1.1.205
   H2O + NAD + 6-Thioinosine 5'-monophosphate <-> NADH + H+ + 6-Thioxanthine 5'-monophosphate  (cytosol)

6. 6-thioxanthine 5'-monophosphate:L-glutamine amido-ligase (rxn11772), EC 6.3.5.2
   PPi + AMP + L-Glutamate + H+ + 6-Thioguanosine monophosphate -> H2O + ATP + L-Glutamine + 6-Thioxanthine 5'-monophosphate  (cytosol)

7. SN38 glucuronide glucuronosohydrolase (rxn11788), EC 3.2.1.31
   H2O + SN-38G -> Glucuronate + SN-38  (cytosol)